Chromatin organisation > nucleosome remodeling > other chromatin remodeling activities > Rad54-like group
Oryza sativa Kitaake, MapMan bin assignment (PLAZA 5.0)

Identifier: 12.4.8.1
Parent bin: Chromatin organisation > nucleosome remodeling > other chromatin remodeling activities
Child terms with annotated genes: Chromatin organisation > nucleosome remodeling > other chromatin remodeling activities > Rad54-like group > chromatin remodeling factor (RAD54) (1); Chromatin organisation > nucleosome remodeling > other chromatin remodeling activities > Rad54-like group > chromatin remodeling factor (ATRX) (1)

Chromatin organisation > nucleosome remodeling > other chromatin remodeling activities > Rad54-like group > chromatin remodeling factor (RAD54) (1):
OsKitaake02g343500

Chromatin organisation > nucleosome remodeling > other chromatin remodeling activities > Rad54-like group > chromatin remodeling factor (ATRX) (1):
OsKitaake10g120000
